Organism: Triticum dicoccoides
Source: MapMan bin assignment (PLAZA 5.0)

Genes assigned to this bin (2):
- TRIDC1AG006200
- LOC119318553 (E3 UFM1-protein ligase 1 homolog)

MapMan bin: Protein homeostasis > ubiquitin-proteasome system > ubiquitin-fold protein conjugation > UFM conjugation > UFM-ligase E3 protein
Identifier: 19.2.2.6.4
Parent bin: Protein homeostasis > ubiquitin-proteasome system > ubiquitin-fold protein conjugation > UFM conjugation
